Lipoprotein biosynthesis (diacylglyceryl transfer) in Blastochloris tepida

Class: Protein modification. Proteins placed by automatic annotation (unreviewed entries).

Member: phosphatidylglycerol--prolipoprotein diacylglyceryl transferase (EC 2.5.1.145). Genes: lgt (BLTE_03830, A0A348FWL5)
  L-cysteinyl-[prolipoprotein] + a 1,2-diacyl-sn-glycero-3-phospho-(1'-sn-glycerol) = an S-1,2-diacyl-sn-glyceryl-L-cysteinyl-[prolipoprotein] + sn-glycerol 1-phosphate + H(+) [RHEA:56712]
